Cysteine and methionine metabolism - Nitrosomonas eutropha
KEGG pathway net00270
Organism: Nitrosomonas eutropha (Prokaryotes > Bacteria > Betaproteobacteria > Nitrosomonas)
The steps and any description are KEGG's general ones. This genome's genes are matched to them by orthology.
Class: Metabolism > Amino acid metabolism

Cysteine and methionine are sulfur-containing amino acids. Cysteine is synthesized from serine through different pathways in different organism groups. In bacteria and plants, cysteine is converted from serine (via acetylserine) by transfer of hydrogen sulfide. In animals, methionine-derived homocysteine is used as sulfur source and its condensation product with serine (cystathionine) is converted to cysteine. Cysteine is metabolized to pyruvate in multiple routes. Methionine is an essential amino acid, which animals cannot synthesize. In bacteria and plants, methionine is synthesized from aspartate. S-Adenosylmethionine (SAM), synthesized from methionine and ATP, is a methyl group donor in many important transfer reactions including DNA methylation for regulation of gene expression. SAM may also be used to regenerate methionine in the methionine salvage pathway.

[Methionine biosynthesis, aspartate => homoserine => methionine (module M00017, partly present)]
1. L-Aspartate => 4-Phospho-L-aspartate. ATP + L-Aspartate <=> ADP + 4-Phospho-L-aspartate (R00480, EC 2.7.2.4). Catalysed by aspartate kinase: Neut_2084.
2. 4-Phospho-L-aspartate => L-Aspartate 4-semialdehyde. L-Aspartate 4-semialdehyde + Orthophosphate + NADP+ <=> 4-Phospho-L-aspartate + NADPH + H+ (R02291, EC 1.2.1.11). Catalysed by aspartate-semialdehyde dehydrogenase: Neut_1148.
3. L-Aspartate 4-semialdehyde <=> L-Homoserine. L-Homoserine + NAD+ <=> L-Aspartate 4-semialdehyde + NADH + H+ (R01773, EC 1.1.1.3). Catalysed by homoserine dehydrogenase: Neut_0865. Alternatively: L-Homoserine + NADP+ <=> L-Aspartate 4-semialdehyde + NADPH + H+ (R01775, EC 1.1.1.3). Catalysed by homoserine dehydrogenase: Neut_0865.
4. L-Homoserine <=> O-Succinyl-L-homoserine. Succinyl-CoA + L-Homoserine <=> CoA + O-Succinyl-L-homoserine (R01777, EC 2.3.1.46). Catalysed by homoserine O-acetyltransferase/O-succinyltransferase: Neut_0528.
5. O-Succinyl-L-homoserine => L-Cystathionine. Reaction R03260. No gene is listed for this step.
6. From the product of step 3: L-Homoserine => O-Phospho-L-homoserine. Reaction R01771. No gene is listed for this step.
7. O-Phospho-L-homoserine => L-Cystathionine. Reaction R13363. No gene is listed for this step.
8. L-Cystathionine => L-Homocysteine. L-Cystathionine + H2O <=> L-Homocysteine + Ammonia + Pyruvate (R01286, EC 4.4.1.13). Catalysed by cysteine-S-conjugate beta-lyase: Neut_0837.
9. L-Homocysteine => L-Methionine. 5-Methyltetrahydrofolate + L-Homocysteine <=> Tetrahydrofolate + L-Methionine (R00946, EC 2.1.1.13). Catalysed by 5-methyltetrahydrofolate--homocysteine methyltransferase: Neut_0500. Alternatively: 5-Methyltetrahydropteroyltri-L-glutamate + L-Homocysteine <=> Tetrahydropteroyltri-L-glutamate + L-Methionine (R04405, EC 2.1.1.14). Catalysed by 5-methyltetrahydropteroyltriglutamate--homocysteine methyltransferase: Neut_1555.

[Methionine degradation (module M00035, partly present)]
1. L-Methionine => S-Adenosyl-L-methionine. Orthophosphate + Diphosphate + S-Adenosyl-L-methionine <=> ATP + L-Methionine + H2O (R00177, EC 2.5.1.6). Catalysed by S-adenosylmethionine synthetase: Neut_1893.
2. S-Adenosyl-L-methionine => S-Adenosyl-L-homocysteine. S-Adenosyl-L-methionine + DNA cytosine <=> S-Adenosyl-L-homocysteine + 5-Methylcytosine in DNA (R04858, EC 2.1.1.37). Catalysed by DNA (cytosine-5)-methyltransferase 1: Neut_0115.
3. S-Adenosyl-L-homocysteine => L-Homocysteine. S-Adenosyl-L-homocysteine + H2O <=> Adenosine + L-Homocysteine (R00192, EC 3.13.2.1). Catalysed by adenosylhomocysteinase: Neut_1892.
4. L-Serine + L-Homocysteine => L-Cystathionine. Reaction R01290. No gene is listed for this step.

[Further reactions]
S-Adenosyl-L-methionine => S-Adenosylmethioninamine. S-Adenosyl-L-methionine + H+ <=> S-Adenosylmethioninamine + CO2 (R00178, EC 4.1.1.50). Catalysed by S-adenosylmethionine decarboxylase: Neut_2465.
S-Adenosylmethioninamine => 5'-Methylthioadenosine. S-Adenosylmethioninamine + Putrescine <=> 5'-Methylthioadenosine + Spermidine (R01920, EC 2.5.1.16). Catalysed by spermidine synthase: Neut_2464.
5'-Methylthioadenosine => 5-Methylthio-D-ribose. 5'-Methylthioadenosine + H2O <=> Adenine + 5-Methylthio-D-ribose (R01401, EC 3.2.2.9). Catalysed by adenosylhomocysteine nucleosidase: Neut_1506, Neut_1886.
5'-Methylthioadenosine => S-Methyl-5-thio-D-ribose 1-phosphate. 5'-Methylthioadenosine + Orthophosphate <=> Adenine + S-Methyl-5-thio-D-ribose 1-phosphate (R01402, EC 2.4.2.28). Catalysed by purine-nucleoside/S-methyl-5'-thioadenosine phosphorylase / adenosine deaminase: Neut_0462.
S-Adenosyl-L-homocysteine => S-Ribosyl-L-homocysteine. S-Adenosyl-L-homocysteine + H2O <=> S-Ribosyl-L-homocysteine + Adenine (R00194, EC 3.2.2.9). Catalysed by adenosylhomocysteine nucleosidase: Neut_1506, Neut_1886.
L-Serine <=> O-Acetyl-L-serine. L-Serine + Acetyl-CoA <=> O-Acetyl-L-serine + CoA (R00586, EC 2.3.1.30). Catalysed by serine O-acetyltransferase: Neut_0426.
Methanethiol => L-Methionine. O-Acetyl-L-homoserine + Methanethiol <=> L-Methionine + Acetate (R00651, EC 2.5.1.49). Catalysed by O-acetylhomoserine (thiol)-lyase: Neut_0424.
5'-S-Methyl-5'-thioinosine => S-Methyl-5-thio-D-ribose 1-phosphate. 5'-S-Methyl-5'-thioinosine + Orthophosphate <=> Hypoxanthine + S-Methyl-5-thio-D-ribose 1-phosphate (R09668, EC 2.4.2.44). Catalysed by 5'-methylthioinosine phosphorylase: Neut_0945.
L-Homoserine => O-Acetyl-L-homoserine. Acetyl-CoA + L-Homoserine <=> CoA + O-Acetyl-L-homoserine (R01776, EC 2.3.1.31). Catalysed by homoserine O-acetyltransferase/O-succinyltransferase: Neut_0528.
O-Acetyl-L-homoserine => L-Homocysteine. O-Acetyl-L-homoserine + Hydrogen sulfide <=> L-Homocysteine + Acetate (R01287, EC 2.5.1.49). Catalysed by O-acetylhomoserine (thiol)-lyase: Neut_0424.
O-Acetyl-L-homoserine => L-Homocysteine. O-Acetyl-L-homoserine + Thiosulfate + Thioredoxin + H+ <=> L-Homocysteine + Sulfite + Thioredoxin disulfide + Acetate (R02026). Catalysed by O-acetylhomoserine (thiol)-lyase: Neut_0424.
2-Oxobutanoate <=> (S)-2-Aminobutanoate. (S)-2-Aminobutanoate + 2-Oxoglutarate <=> 2-Oxobutanoate + L-Glutamate (R10991, EC 2.6.1.42). Catalysed by branched-chain amino acid aminotransferase: Neut_2005.
(S)-2-Aminobutanoate => gamma-L-Glutamyl-L-2-aminobutyrate. ATP + L-Glutamate + (S)-2-Aminobutanoate <=> ADP + Orthophosphate + gamma-L-Glutamyl-L-2-aminobutyrate (R10993, EC 6.3.2.2). Catalysed by glutamate---cysteine ligase: Neut_0954.
gamma-L-Glutamyl-L-2-aminobutyrate => Ophthalmate. ATP + gamma-L-Glutamyl-L-2-aminobutyrate + Glycine <=> ADP + Orthophosphate + Ophthalmate (R10994, EC 6.3.2.3). Catalysed by glutathione synthase: Neut_0953.
O-Succinyl-L-homoserine => L-Homocysteine. O-Succinyl-L-homoserine + Hydrogen sulfide <=> L-Homocysteine + Succinate (R01288, EC 2.5.1.-). Catalysed by O-succinylhomoserine sulfhydrylase: Neut_1159.
L-Cysteine <=> Pyruvate. L-Cysteine + H2O <=> Hydrogen sulfide + Pyruvate + Ammonia (R00782, EC 4.4.1.13). Catalysed by cysteine-S-conjugate beta-lyase: Neut_0837.
3-Sulfino-L-alanine => 3-Sulfinylpyruvate. 3-Sulfino-L-alanine + 2-Oxoglutarate <=> 3-Sulfinylpyruvate + L-Glutamate (R02619, EC 2.6.1.1). Catalysed by aspartate aminotransferase: Neut_1083.
L-Cysteine <=> Mercaptopyruvate. L-Cysteine + 2-Oxoglutarate <=> Mercaptopyruvate + Glutamate (R00896, EC 2.6.1.1). Catalysed by aspartate aminotransferase: Neut_1083.
L-Cysteate <=> 3-Sulfopyruvate. L-Cysteate + 2-Oxoglutarate <=> 3-Sulfopyruvate + L-Glutamate (R02433, EC 2.6.1.1). Catalysed by aspartate aminotransferase: Neut_1083.
L-Cystine => Thiocysteine. L-Cystine + H2O <=> Pyruvate + Ammonia + Thiocysteine (R02408, EC 4.4.1.13). Catalysed by cysteine-S-conjugate beta-lyase: Neut_0837.
L-Serine => Dehydroalanine. L-Serine <=> Dehydroalanine + H2O (R00590, EC 4.3.1.17). Catalysed by L-serine dehydratase: Neut_1760.
O-Phospho-L-serine <=> 3-Phosphonooxypyruvate. O-Phospho-L-serine + 2-Oxoglutarate <=> 3-Phosphonooxypyruvate + L-Glutamate (R04173, EC 2.6.1.52). Catalysed by phosphoserine aminotransferase: Neut_1572.
3-Phosphonooxypyruvate <=> 3-Phospho-D-glycerate. 3-Phospho-D-glycerate + NAD+ <=> 3-Phosphonooxypyruvate + NADH + H+ (R01513, EC 1.1.1.95). Catalysed by D-3-phosphoglycerate dehydrogenase / 2-oxoglutarate reductase: Neut_0433, Neut_1571.
O-Acetyl-L-serine => S-Sulfo-L-cysteine. O-Acetyl-L-serine + Thiosulfate <=> S-Sulfo-L-cysteine + Acetate (R03132, EC 2.5.1.144). Catalysed by S-sulfo-L-cysteine synthase (O-acetyl-L-serine-dependent): Neut_2071.
(2R)-3-Sulfolactate <=> 3-Sulfopyruvate. (2R)-3-Sulfolactate + NAD+ <=> 3-Sulfopyruvate + NADH + H+ (R07136, EC 1.1.1.37). Catalysed by malate dehydrogenase: Neut_1633.

[Compounds on the reference map, across all species]
S-Adenosyl-L-methionine; S-Adenosyl-L-homocysteine; Pyruvate; L-Alanine; L-Aspartate; Glutathione; Sulfate; L-Serine; L-Methionine; Sulfite; L-Cysteine; 2-Oxobutanoate; L-Homocysteine; 5'-Methylthioadenosine; 3-Phospho-D-glycerate; L-Homoserine; Hydrogen sulfide; Methanethiol; L-Aspartate 4-semialdehyde; L-Cystine; L-Cysteate; 3-Sulfino-L-alanine; D-Cysteine; Mercaptopyruvate; O-Acetyl-L-serine; O-Phospho-L-serine; O-Acetyl-L-homoserine; O-Phospho-L-homoserine; O-Succinyl-L-homoserine; S-Adenosylmethioninamine; 4-Methylthio-2-oxobutanoic acid; 1-Aminocyclopropane-1-carboxylate; L-Homocystine; Thiocysteine; Dehydroalanine; L-Cystathionine; (S)-2-Aminobutanoate; L-Methionine S-oxide; 4-Phospho-L-aspartate; 5-Methylthio-D-ribose; N-Formylmethionine; 3-Phosphonooxypyruvate; S-Inosyl-L-homocysteine; S-Ribosyl-L-homocysteine; S-Methyl-5-thio-D-ribose 1-phosphate; S-Methyl-5-thio-D-ribulose 1-phosphate; Nicotianamine; Aminoacyl-L-methionine; S-Glutathionyl-L-cysteine; 3-Sulfinylpyruvate; 3-Sulfopyruvate; 3-Mercaptolactate; S-Sulfo-L-cysteine; Ethylene; 3-(Methylthio)propanoate; Sulfur dioxide; 1-Deoxy-D-xylulose 5-phosphate; HSO3-; (S)-3-Sulfolactate; (2R)-3-Sulfolactate; 1,2-Dihydroxy-5-(methylthio)pent-1-en-3-one; 2,3-Diketo-5-methylthiopentyl-1-phosphate; 2-Hydroxy-3-keto-5-methylthiopentenyl-1-phosphate; N-Acyl-L-homoserine lactone; 5'-S-Methyl-5'-thioinosine; gamma-L-Glutamyl-L-2-aminobutyrate; Ophthalmate; S-Methyl-1-thio-D-xylulose 5-phosphate

[Related pathways]
Glycolysis / Gluconeogenesis; Alanine, aspartate and glutamate metabolism; Glycine, serine and threonine metabolism; Valine, leucine and isoleucine biosynthesis; Taurine and hypotaurine metabolism; Glutathione metabolism; Pyruvate metabolism; Propanoate metabolism; Pantothenate and CoA biosynthesis; Terpenoid backbone biosynthesis; Sulfur metabolism
